# NAV2
Organism: Homo sapiens
Evidence: text mining, prediction, high-throughput screens or automatic expansion of pathway diagrams; not curated as such by hand
Identifier: Q8IVL1
Protein name: Neuron navigator 2

Text-mined or predicted regulation:
1. AR (Androgen receptor) regulates transcription of NAV2 [HTRIdb, ReMap, DoRothEA confidence D; PMID 20610535]
2. Transcription factors without a cited paper, each regulates transcription of NAV2: AHR, ARID3A, ARNT, ASCL1, ATF2, ATF3, ATF7, BATF, BCL11A, BHLHE40, CBX2, CDX2, CEBPB, CREB1, DUX4, E2F5, ESRRA, ETV4, FOSL1, FOSL2, FOXM1, FOXO1, GATA1, GATA4, GATA6, GLYR1, GRHL2, HIF1A, HINFP, HMBOX1, HNF4G, HOXB7, IKZF1, IRF4, IRF9, JUN, JUNB, JUND, KDM5B, KLF3, KLF9, LEF1, MAX, MEF2A, MNT, MXI1, MYOD1, NANOG, NCOA1, NCOA2, NFIC, NME2, NR2F2, NR2F6, NR3C1, ONECUT1, PAX5, PAX8, PBX3, PGR, PKNOX1, POU5F1, RELA, REST, RUNX2, RXRA, SIX2, SMAD3, SNAI2, SOX10, SOX13, SOX6, SP1, SP4, TCF12, TCF7, TCF7L2, TEAD4, TFAP4, TWIST1, USF1, VDR, YY1, ZC3H8, ZEB2, ZNF143, ZNF175, ZNF217, ZNF318, ZNF384, ZNF584, ZNF589, ZNF644, ZNF750, ZNF766, ZNF83, ZNF92 [ReMap, DoRothEA confidence D]; CEBPA, CTCF, ESR1, ETS1, FOS, GATA2, GATA3, HNF4A, MITF, SOX2, TAL1, TFAP2C [PAZAR, ReMap, DoRothEA confidence B]; CREM, KLF4, MAFB, MEIS2, PBX2, RUNX3 [HOCOMOCO, ReMap, DoRothEA confidence C]; CTBP2, EP300 [ENCODE-distal]; E2F1, E2F4, EGR1, PRDM14, SPI1, TP53 [PAZAR, DoRothEA confidence D]; EBF1 [ENCODE-proximal, HOCOMOCO, JASPAR, ReMap, DoRothEA confidence C]; FOXA1 [HOCOMOCO, JASPAR, PAZAR, ReMap, DoRothEA confidence B]; FOXA2, GFI1B, HOXA9, STAT3 [HOCOMOCO, JASPAR, ReMap, DoRothEA confidence C]; FOXP1 [JASPAR, PAZAR, ReMap, DoRothEA confidence B]; MYBL2, PDX1 [JASPAR, ReMap, DoRothEA confidence C]; RUNX1 [HOCOMOCO, JASPAR, PAZAR, DoRothEA confidence C]; SRF, TEAD1 [ARACNe-GTEx, ReMap, DoRothEA confidence C]; STAT1 [JASPAR, PAZAR, DoRothEA confidence C]